# Naphthalene degradation - Spirochaeta africana
KEGG pathway sfc00626
Organism: Spirochaeta africana (Prokaryotes > Bacteria > Spirochaetota > Spirochaeta)
The steps and any description are KEGG's general ones. This genome's genes are matched to them by orthology.
Class: Metabolism > Xenobiotics biodegradation and metabolism

## Reactions
  1-Hydroxymethylnaphthalene => 1-Naphthaldehyde. 1-Hydroxymethylnaphthalene + NAD+ <=> 1-Naphthaldehyde + NADH + H+ (R06917, EC 1.1.1.1). Catalysed by acetaldehyde dehydrogenase / alcohol dehydrogenase: Spiaf_2451.
  (2-Naphthyl)methanol => 2-Naphthaldehyde. (2-Naphthyl)methanol + NAD+ <=> 2-Naphthaldehyde + NADH + H+ (R06927, EC 1.1.1.1). Catalysed by acetaldehyde dehydrogenase / alcohol dehydrogenase: Spiaf_2451.
